Organism: Beta vulgaris
Source: MapMan bin assignment (PLAZA 5.0)

Genes assigned to this bin (3):
- EL10Ac4g07785
- EL10Ac5g11380
- EL10Ac8g19691

MapMan bin: RNA processing > organelle machinery > pre-mRNA splicing > mitochondrial RNA splicing > group-II intron splicing > type-I splicing factor (nMAT1/2)
Identifier: 16.11.4.2.1.2
Parent bin: RNA processing > organelle machinery > pre-mRNA splicing > mitochondrial RNA splicing > group-II intron splicing
